A KEGG organism pathway
Organism: Dictyostelium purpureum (cellular slime mold) (Eukaryotes > Protists > Amoebozoa > Dictyostelia)
Derived from the reference map by orthology, which does not show that the pathway is active here.

## Reaction sequence 1
1. sn-Glycerol 3-phosphate => 1-Acyl-sn-glycerol 3-phosphate. sn-Glycerol 3-phosphate + Acyl-CoA <=> 1-Acyl-sn-glycerol 3-phosphate + CoA (R00851, EC 2.3.1.15). Catalysed by glycerol-3-phosphate O-acyltransferase 3/4: DICPUDRAFT_97873.
2. 1-Acyl-sn-glycerol 3-phosphate => Phosphatidate. Phosphatidate + CoA <=> 1-Acyl-sn-glycerol 3-phosphate + Acyl-CoA (R02241, EC 2.3.1.51). Catalysed by lysocardiolipin and lysophospholipid acyltransferase: DICPUDRAFT_27831; lysophospholipid acyltransferase: DICPUDRAFT_52171.
3. Phosphatidate => 1,2-Diacyl-sn-glycerol. Phosphatidate + H2O <=> 1,2-Diacyl-sn-glycerol + Orthophosphate (R02239, EC 3.1.3.4). Catalysed by phosphatidate phosphatase LPIN: DICPUDRAFT_33329; diacylglycerol diphosphate phosphatase / phosphatidate phosphatase: DICPUDRAFT_54180, DICPUDRAFT_75571.
4. 1,2-Diacyl-sn-glycerol => Triacylglycerol. Triacylglycerol + CoA <=> 1,2-Diacyl-sn-glycerol + Acyl-CoA (R02251, EC 2.3.1.20). Catalysed by diacylglycerol O-acyltransferase 1: DICPUDRAFT_154444.

## Reaction sequence 2
1. Triacylglycerol => 1,2-Diacyl-sn-glycerol. Triacylglycerol + H2O <=> 1,2-Diacyl-sn-glycerol + Fatty acid (R02250, EC 3.1.1.3). Catalysed by triacylglycerol lipase: DICPUDRAFT_27048; gastric triacylglycerol lipase: DICPUDRAFT_152935, DICPUDRAFT_48065.
2. 1,2-Diacyl-sn-glycerol => 1-Acylglycerol. 1,2-Diacyl-sn-glycerol + H2O <=> 1-Acylglycerol + Fatty acid (R02687, EC 3.1.1.3). Catalysed by triacylglycerol lipase: DICPUDRAFT_27048; gastric triacylglycerol lipase: DICPUDRAFT_152935, DICPUDRAFT_48065.
3. 1-Acylglycerol => Glycerol. 1-Acylglycerol + H2O <=> Glycerol + Fatty acid (R01351, EC 3.1.1.23). Catalysed by acylglycerol lipase: DICPUDRAFT_29341.

## Further reactions
Glycerol => sn-Glycerol 3-phosphate. ATP + Glycerol <=> ADP + sn-Glycerol 3-phosphate (R00847, EC 2.7.1.30). Catalysed by glycerol kinase: DICPUDRAFT_34436.
1-Acylglycerol => 1,2-Diacyl-sn-glycerol. Acyl-CoA + 1-Acylglycerol <=> CoA + 1,2-Diacyl-sn-glycerol (R03755, EC 2.3.1.22). Catalysed by 2-acylglycerol O-acyltransferase 2: DICPUDRAFT_50994.
1,2-Diacyl-sn-glycerol => Phosphatidate. ATP + 1,2-Diacyl-sn-glycerol <=> ADP + Phosphatidate (R02240, EC 2.7.1.107). Catalysed by diacylglycerol kinase (ATP): DICPUDRAFT_147968.
Digalactosyl-diacylglycerol => 1,2-Diacyl-3-beta-D-galactosyl-sn-glycerol. Digalactosyl-diacylglycerol + H2O <=> 1,2-Diacyl-3-beta-D-galactosyl-sn-glycerol + D-Galactose (R04470, EC 3.2.1.22). Catalysed by alpha-galactosidase: DICPUDRAFT_86485.
1-Acylglycerol => 1,2-Diacyl-sn-glycerol. 2,3-Dehydroacyl-CoA + 1-Acylglycerol <=> CoA + 1,2-Diacyl-sn-glycerol (R03756, EC 2.3.1.22). Catalysed by 2-acylglycerol O-acyltransferase 2: DICPUDRAFT_50994.
Glycerol <=> Glycerone. Glycerol + NAD+ <=> Glycerone + NADH + H+ (R01034, EC 1.1.1.6). Catalysed by glycerol dehydrogenase: DICPUDRAFT_159300.
Glycerol <=> D-Glyceraldehyde. Glycerol + NAD+ <=> D-Glyceraldehyde + NADH + H+ (R01036, EC 1.1.1.21). Catalysed by aldehyde reductase: DICPUDRAFT_39352, DICPUDRAFT_92315.
D-Glyceraldehyde <=> D-Glycerate. D-Glyceraldehyde + NAD+ + H2O <=> D-Glycerate + NADH + H+ (R01752, EC 1.2.1.3). Catalysed by aldehyde dehydrogenase (NAD+): DICPUDRAFT_152496, DICPUDRAFT_158600, DICPUDRAFT_97970; aldehyde dehydrogenase family 7 member A1: DICPUDRAFT_151785.
Glycerol <=> D-Glyceraldehyde. Glycerol + NADP+ <=> D-Glyceraldehyde + NADPH + H+ (R01041, EC 1.1.1.21). Catalysed by aldehyde reductase: DICPUDRAFT_39352, DICPUDRAFT_92315.

The pathway described above: Glycerolipid metabolism - Dictyostelium purpureum (cellular slime mold)
KEGG pathway dpp00561
Class: Metabolism > Lipid metabolism

## Modules complete in this genome
Acylglycerol degradation (M00098)
Triacylglycerol biosynthesis (M00089)
